EMBL GEMs Paracoccus sediminis DSM 26170: Aromatic Acid Breakdown
Organism: Paracoccus sediminis DSM 26170
3 reactions and 2 genes.
The model file names no subsystems; reactions are grouped by the subsystem or pathway that their identifiers have in BiGG, VMH, KEGG or MetaCyc, so a group may be only a fragment of its pathway.

1. HPA permease (3HOXPACt2pp)
   H+ [periplasm] + 3 Hydroxyphenylacetic acid [periplasm] → H+ [cytosol] + 3 Hydroxyphenylacetic acid [cytosol]
   Genes: WP_089388031.1

2. HPA monooxygenase (3HPAOX), EC 1.14.14.9
   H+ + Nicotinamide adenine dinucleotide - reduced + O2 + 3 Hydroxyphenylacetic acid → H2O + Nicotinamide adenine dinucleotide + 3-4-Dihydroxyphenylacetate  (cytosol)

3. Phenylacetic acid transport via outer membrane porin (PACt1)
   Phenylacetic acid [extracellular space] ⇌ Phenylacetic acid [periplasm]
   Genes: WP_089387983.1